Organism: Lolium perenne
Source: MapMan bin assignment (PLAZA 5.0)

Genes assigned to this bin (1):
- V3.Lp_chr2_0G8494

MapMan bin: Photosynthesis > photophosphorylation > chlororespiration > NADH dehydrogenase-like (NDH) complex > subcomplex B > component PnsB3/NDF4
Identifier: 1.1.8.1.3.3
Parent bin: Photosynthesis > photophosphorylation > chlororespiration > NADH dehydrogenase-like (NDH) complex > subcomplex B
